Organism: Pseudomonas tritici. Proteins placed by automatic annotation (unreviewed entries).

Sub-pathway: 5-phospho-alpha-D-ribose 1-diphosphate from D-ribose 5-phosphate (route I)
Step 1 of 1: ribose-phosphate diphosphokinase (EC 2.7.6.1). Genes: prs (HU722_0004850, A0A8I0D1S9)
  D-ribose 5-phosphate + ATP = 5-phospho-alpha-D-ribose 1-diphosphate + AMP + H(+) [RHEA:15609]

Sub-pathway: 5-phospho-alpha-D-ribose 1-diphosphate from D-ribose 5-phosphate (route II)
Step 3 of 3: ribose 1,5-bisphosphate phosphokinase (EC 2.7.4.23). Genes: phnN (HU722_0009785, A0A8H9YT21)
  alpha-D-ribose 1,5-bisphosphate + ATP = 5-phospho-alpha-D-ribose 1-diphosphate + ADP [RHEA:20109]

Pathway: 5-phospho-alpha-D-ribose 1-diphosphate biosynthesis (metabolic intermediate biosynthesis) in Pseudomonas tritici.
